Galactose metabolism in Mycoplasma mobile 163K

Class: Carbohydrate metabolism. Proteins placed by automatic annotation (unreviewed entries).

Member: UDP-glucose 4-epimerase (EC 5.1.3.2). Genes: galE (MMOB1930, Q6KI97)
  UDP-alpha-D-glucose = UDP-alpha-D-galactose [RHEA:22168]
